Pathway: Cobalamin transport and metabolism - Nitrospira tepida
KEGG pathway nti04980
Organism: Nitrospira tepida (Prokaryotes > Bacteria > Nitrospirota > Nitrospira)
Genes are placed on KEGG's reference pathway by orthology. The organism may not use every step.
Class: Organismal Systems > Digestive system

Interactions and regulation (reference wiring, genes placed by orthology)
DNFV4_02875 [MMAB] activates Cob(II)alamin by binding.
Cobamide coenzyme binds DNFV4_00336 [MMAA].

Genes
DNFV4_02875: Corrinoid adenosyltransferase [K00798; EC 2.5.1.17]
DNFV4_00336: LAO/AO transport system ATPase [K07588; EC 3.6.5.-]
DNFV4_02307: cobalamin-dependent methionine synthase [K00548; EC 2.1.1.13]
